Organism: Hartmannibacter diazotrophicus E19T, genome GCF_900231165.1 (Alphaproteobacteria); 7 of 9 orthologous groups of one pathway present.

- FolE, GTP cyclohydrolase I (COG0302; EC 3.5.4.16): HDIA_RS09495 (WP_099555946.1, 209 aa)
- PhoA, Alkaline phosphatase (COG1785; EC 3.1.3.1): HDIA_RS09640 (WP_099555972.1, 581 aa)
- FolB, Dihydroneopterin aldolase (COG1539; EC 4.1.2.25): HDIA_RS11525 (WP_099556299.1, 122 aa)
- FolK, 7,8-dihydro-6-hydroxymethylpterin-pyrophosphokinase (COG0801; EC 2.7.6.3): HDIA_RS11520 (WP_099556298.1, 160 aa)
- FolP, Dihydropteroate synthase (COG0294; EC 2.5.1.15): HDIA_RS11500 (WP_099556294.1, 482 aa), HDIA_RS11530 (WP_099556300.1, 288 aa)
- FolC, Folylpolyglutamate synthase/Dihydrofolate synthase (COG0285; EC 6.3.2.12;EC 6.3.2.17): HDIA_RS23075 (WP_099558328.1, 441 aa)
- FolA, Dihydrofolate reductase (COG0262; EC 1.5.1.3): HDIA_RS14440 (WP_173796324.1, 166 aa)
Not found in this genome: FolE2 (COG1469), NIF3 (COG0327)

Pathway or system: Folate biosynthesis.
